Riboflavin biosynthesis in Halonotius terrestris

Class: Cofactor biosynthesis. Proteins placed by automatic annotation (unreviewed entries).

Sub-pathway: 2-hydroxy-3-oxobutyl phosphate from D-ribulose 5-phosphate
Step 1 of 1: 3,4-dihydroxy-2-butanone-4-phosphate synthase (EC 4.1.99.12). Genes: ribB (EGH24_05495, A0A8J8TC73)
  D-ribulose 5-phosphate = (2S)-2-hydroxy-3-oxobutyl phosphate + formate + H(+) [RHEA:18457]

Sub-pathway: riboflavin from 2-hydroxy-3-oxobutyl phosphate and 5-amino-6-(D-ribitylamino)uracil
Step 1 of 2: 6,7-dimethyl-8-ribityllumazine synthase (EC 2.5.1.78). Genes: ribH (EGH24_07540, A0A8J8P934)
  (2S)-2-hydroxy-3-oxobutyl phosphate + 5-amino-6-(D-ribitylamino)uracil = 6,7-dimethyl-8-(1-D-ribityl)lumazine + phosphate + 2 H2O + H(+) [RHEA:26152]

Not placed at a step:
Member: 2,5-diamino-6-(ribosylamino)-4(3H)-pyrimidinone 5'-phosphate reductase (EC 1.1.1.302). Genes: EGH24_03760 (A0A8J8TCV6)
  2,5-diamino-6-(1-D-ribitylamino)pyrimidin-4(3H)-one 5'-phosphate + NAD(+) = 2,5-diamino-6-(1-D-ribosylamino)pyrimidin-4(3H)-one 5'-phosphate + NADH + H(+) [RHEA:27274]
  2,5-diamino-6-(1-D-ribitylamino)pyrimidin-4(3H)-one 5'-phosphate + NADP(+) = 2,5-diamino-6-(1-D-ribosylamino)pyrimidin-4(3H)-one 5'-phosphate + NADPH + H(+) [RHEA:27278]
